Xylan Metabolism in Sphingobium ummariense RL 3
Subsystem of EMBL GEMs Sphingobium ummariense RL 3, a genome-scale metabolic model of Sphingobium ummariense RL 3. It holds 6 reactions and 4 genes.
The model file names no subsystems; reactions are grouped by the subsystem or pathway that their identifiers have in BiGG, VMH, KEGG or MetaCyc, so a group may be only a fragment of its pathway.

- H2O + Xylan (4 backbone units, 1 glcur side chain) <=> D-Glucuronate + Xylotetraose in the cytosol. Alpha-glucuronidase, de-branching xylan, encoded by WP_021316214.1.
- 3 H2O + Xylotetraose <=> 4 D-Xylose in the cytosol. Exo-xylosidase, encoded by WP_021316213.1 or WP_021317494.1.
- 2 H2O + Xylotriose <=> 3 D-Xylose in the cytosol. Exo-xylosidase, encoded by WP_021316213.1 or WP_021317494.1.
- H2O + Xylobiose <=> 2 D-Xylose in the cytosol. Exo-xylosidase, encoded by WP_021316213.1 or WP_021317494.1.
- H2O + Xylan (12 backbone units, 3 glcur side chain) => Xylan (4 backbone units, 1 glcur side chain) + Xylan (8 backbone units, 2 glcur side chain) in the extracellular space. Xylanase (endo-acting) (extracellular), encoded by WP_021319935.1.
- H2O + Xylan (8 backbone units, 2 glcur side chain) => 2 Xylan (4 backbone units, 1 glcur side chain) in the extracellular space. Xylanase (endo-acting) (extracellular), encoded by WP_021319935.1.

Genes: WP_021316214.1, WP_021319935.1, WP_021316213.1, WP_021317494.1